Glycerol degradation via glycerol kinase pathway in Lacrimispora xylanisolvens

Class: Polyol metabolism. Proteins placed by automatic annotation (unreviewed entries).

Sub-pathway: sn-glycerol 3-phosphate from glycerol
Step 1 of 1: glycerol kinase (EC 2.7.1.30). Genes: glpK (BXY41_10344, A0A2S6HVB5), glpK (BXY41_10195, A0A2S6HYA4)
  glycerol + ATP = sn-glycerol 3-phosphate + ADP + H(+) [RHEA:21644]
